Siroheme biosynthesis in Fulvimarina endophytica

Class: Porphyrin-containing compound metabolism. Proteins placed by automatic annotation (unreviewed entries).

Sub-pathway: sirohydrochlorin from precorrin-2
Step 1 of 1: precorrin-2 dehydrogenase (EC 1.3.1.76). Genes: cobA (DYI37_17510, A0A371WYX1)
  precorrin-2 + NAD(+) = sirohydrochlorin + NADH + 2 H(+) [RHEA:15613]
